Cofactor and Prosthetic Group Biosynthesis in Azotobacter chroococcum NCIMB 8003
Subsystem of EMBL GEMs Azotobacter chroococcum NCIMB 8003, a genome-scale metabolic model of Azotobacter chroococcum NCIMB 8003. It holds 124 reactions and 126 genes.
The model file names no subsystems; reactions are grouped by the subsystem or pathway that their identifiers have in BiGG, VMH, KEGG or MetaCyc, so a group may be only a fragment of its pathway.

1. 4-aminobenzoate synthase, EC 4.1.3.38
   4-amino-4-deoxychorismate -> 4-Aminobenzoate + H+ + Pyruvate  (cytosol)
   Genes: WP_039805363.1 or WP_039805365.1

2. 1-deoxy-D-xylulose 5-phosphate synthase, EC 2.2.1.7
   Glyceraldehyde 3-phosphate + H+ + Pyruvate -> CO2 + 1-deoxy-D-xylulose 5-phosphate  (cytosol)
   Genes: WP_039805944.1

3. 1-deoxy-D-xylulose reductoisomerase, EC 1.1.1.267
   1-deoxy-D-xylulose 5-phosphate + H+ + NADPH -> 2-C-methyl-D-erythritol 4-phosphate + NADP+  (cytosol)
   Genes: WP_039807546.1

4. 2-C-methyl-D-erythritol 4-phosphate cytidylyltransferase, EC 2.7.7.60
   2-C-methyl-D-erythritol 4-phosphate + CTP + H+ -> 4-(cytidine 5'-diphospho)-2-C-methyl-D-erythritol + Diphosphate  (cytosol)
   Genes: WP_039802669.1

5. 4-(cytidine 5'-diphospho)-2-C-methyl-D-erythritol kinase, EC 2.7.1.148
   4-(cytidine 5'-diphospho)-2-C-methyl-D-erythritol + ATP -> 2-phospho-4-(cytidine 5'-diphospho)-2-C-methyl-D-erythritol + ADP + H+  (cytosol)
   Genes: WP_039802221.1

6. 2-C-methyl-D-erythritol 2,4-cyclodiphosphate synthase, EC 4.6.1.12
   2-phospho-4-(cytidine 5'-diphospho)-2-C-methyl-D-erythritol -> 2-C-methyl-D-erythritol 2,4-cyclodiphosphate + CMP  (cytosol)
   Genes: WP_039802676.1

7. 2C-methyl-D-erythritol 2,4 cyclodiphosphate dehydratase
   2-C-methyl-D-erythritol 2,4-cyclodiphosphate + NADH -> 1-hydroxy-2-methyl-2-(E)-butenyl 4-diphosphate + H2O + NAD+  (cytosol)
   Genes: WP_039805841.1

8. 1-hydroxy-2-methyl-2-(E)-butenyl 4-diphosphate reductase (dmpp), EC 1.17.1.2
   H+ + 1-hydroxy-2-methyl-2-(E)-butenyl 4-diphosphate + NADH -> Dimethylallyl diphosphate + H2O + NAD+  (cytosol)
   Genes: WP_039805174.1

9. Dimethylallyltranstransferase, EC 2.5.1.1
   Dimethylallyl diphosphate + Isopentenyl diphosphate -> Geranyl diphosphate + Diphosphate  (cytosol)
   Genes: WP_039803286.1 or WP_039805943.1

10. Geranyltranstransferase, EC 2.5.1.10
   Geranyl diphosphate + Isopentenyl diphosphate -> Farnesyl diphosphate + Diphosphate  (cytosol)
   Genes: WP_039803275.1 or WP_039803286.1 or WP_039805943.1

11. Heme O synthase, EC 2.5.1.-
   Farnesyl diphosphate + H2O + Protoheme -> Heme O + Diphosphate  (cytosol)
   Genes: WP_039800667.1

12. Octaprenyl pyrophosphate synthase, EC 2.5.1.90
   Farnesyl diphosphate + 5 Isopentenyl diphosphate -> All-trans-Octaprenyl diphosphate + 5 Diphosphate  (cytosol)
   Genes: ACG10_RS16465 [WP_039802342_1]

13. 1,4-dihydroxy-2-naphthoate octaprenyltransferase
   1,4-Dihydroxy-2-naphthoate + All-trans-Octaprenyl diphosphate -> 2-Demethylmenaquinone 8 + CO2 + H+ + Diphosphate  (cytosol)

14. S-adenosylmethione:2-demethylmenaquinone methyltransferase
   2-Demethylmenaquinone 8 + S-Adenosyl-L-methionine -> S-Adenosyl-L-homocysteine + H+ + Menaquinone 8  (cytosol)
   Genes: WP_039801834.1 or rraA [WP_039804513_1]

15. L-aspartate oxidase
   L-Aspartate + Menaquinone 8 -> H+ + Iminoaspartate + Menaquinol 8  (cytosol)
   Genes: WP_039802759.1

16. Quinolinate synthase, EC 2.5.1.72
   Dihydroxyacetone phosphate + Iminoaspartate -> 2 H2O + Phosphate + Quinolinate  (cytosol)
   Genes: WP_039802900.1

17. Nicotinate-nucleotide diphosphorylase (carboxylating), EC 2.4.2.19
   2 H+ + 5-Phospho-alpha-D-ribose 1-diphosphate + Quinolinate -> CO2 + Nicotinate D-ribonucleotide + Diphosphate  (cytosol)
   Genes: WP_039805673.1

18. Hydroxybenzoate octaprenyltransferase, EC 2.5.1.39
   4-Hydroxybenzoate + All-trans-Octaprenyl diphosphate -> 3-Octaprenyl-4-hydroxybenzoate + Diphosphate  (cytosol)
   Genes: WP_039801291.1

19. Octaprenyl-hydroxybenzoate decarboxylase, EC 4.1.1.98
   3-Octaprenyl-4-hydroxybenzoate + H+ -> 2-Octaprenylphenol + CO2  (cytosol)
   Genes: WP_039803820.1 or WP_039806445.1 or (WP_039803820.1 and WP_039806445.1)

20. 2-Octaprenylphenol hydroxylase
   2-Octaprenylphenol + 0.5 O2 -> 2-Octaprenyl-6-hydroxyphenol  (cytosol)
   Genes: WP_039801830.1

21. Undecaprenyl diphosphate synthase, EC 2.5.1, 2.5.1.31, 2.5.1.
   Farnesyl diphosphate + 8 Isopentenyl diphosphate -> 8 Diphosphate + Undecaprenyl diphosphate  (cytosol)
   Genes: WP_039802638.1

22. Isopentenyl-diphosphate D-isomerase, EC 5.3.3.2
   Isopentenyl diphosphate <-> Dimethylallyl diphosphate  (cytosol)
   Genes: WP_039803284.1 or WP_039806030.1

23. 1-hydroxy-2-methyl-2-(E)-butenyl 4-diphosphate reductase (ipdp), EC 1.17.1.2
   H+ + 1-hydroxy-2-methyl-2-(E)-butenyl 4-diphosphate + NADH -> H2O + Isopentenyl diphosphate + NAD+  (cytosol)
   Genes: WP_039802364.1 or WP_039805174.1

24. Pyridoxine 5'-phosphate synthase
   1-deoxy-D-xylulose 5-phosphate + NAD+ + O-Phospho-4-hydroxy-L-threonine -> CO2 + H+ + 2 H2O + NADH + Pyridoxine 5'-phosphate + Phosphate  (cytosol)
   Genes: WP_039801530.1 and pdxJ [WP_039805541_1]

25. Pyridoxine 5'-phosphate oxidase, EC 1.4.3.5
   O2 + Pyridoxine 5'-phosphate -> Hydrogen peroxide + Pyridoxal 5'-phosphate  (cytosol)
   Genes: pdxH [WP_039803330_1] or WP_039805976.1

26. Alanine transaminase
   L-Alanine + Pyridoxal 5'-phosphate -> Pyridoxamine 5'-phosphate + Pyruvate  (cytosol)

27. Pyridoxamine 5'-phosphate oxidase, EC 1.4.3.5
   H2O + O2 + Pyridoxamine 5'-phosphate -> Hydrogen peroxide + Ammonium + Pyridoxal 5'-phosphate  (cytosol)
   Genes: WP_039805976.1

28. Thiazole phosphate synthesis
   ATP + L-Cysteine + 1-deoxy-D-xylulose 5-phosphate + L-Tyrosine -> 4-Methyl-5-(2-phosphoethyl)-thiazole + L-Alanine + AMP + CO2 + H+ + H2O + Diphosphate + 4-Hydroxy-benzyl alcohol  (cytosol)
   Genes: thiL [WP_039806051_1]

29. Thiamine-phosphate diphosphorylase, EC 2.5.1.3
   2-Methyl-4-amino-5-hydroxymethylpyrimidine diphosphate + 4-Methyl-5-(2-phosphoethyl)-thiazole + H+ -> Diphosphate + Thiamin monophosphate  (cytosol)
   Genes: WP_039805865.1

30. Thiamine-phosphate kinase, EC 2.7.4.16
   ATP + Thiamin monophosphate -> ADP + Thiamine diphosphate  (cytosol)
   Genes: WP_039801755.1 or thiL [WP_039806051_1]

31. Thiamin pyrophosphatase, EC 3.6.1.15
   H2O + Thiamine diphosphate -> H+ + Phosphate + Thiamin monophosphate  (cytosol)
   Genes: WP_039803908.1

32. S-adenosylmethione:2-demthylmenaquinole methyltransferase (menaquinone 8), EC 2.1.1.163
   2-Demethylmenaquinol 8 + S-Adenosyl-L-methionine -> S-Adenosyl-L-homocysteine + H+ + Menaquinol 8  (cytosol)
   Genes: WP_039801834.1

33. 4-amino-2-methyl-5-phosphomethylpyrimidine synthetase
   5-amino-1-(5-phospho-D-ribosyl)imidazole + H2O + NAD+ -> 4-Amino-2-methyl-5-phosphomethylpyrimidine + 2 Formate + 3 H+ + NADH  (cytosol)
   Genes: WP_039801948.1

34. Phosphomethylpyrimidine kinase, EC 2.7.4.7
   4-Amino-2-methyl-5-phosphomethylpyrimidine + ATP -> 2-Methyl-4-amino-5-hydroxymethylpyrimidine diphosphate + ADP  (cytosol)
   Genes: WP_039805864.1 or WP_039805865.1

35. 2-Methyl-4-amino-5-hydroxymethylpyrimidine diphosphatase
   2-Methyl-4-amino-5-hydroxymethylpyrimidine diphosphate + H2O -> 4-Amino-2-methyl-5-phosphomethylpyrimidine + H+ + Phosphate  (cytosol)
   Genes: WP_039803908.1

36. 5-amino-6-(5-phosphoribosylamino)uracil reductase, EC 1.1.1.193
   5-Amino-6-(5'-phosphoribosylamino)uracil + H+ + NADPH -> 5-Amino-6-(5'-phosphoribitylamino)uracil + NADP+  (cytosol)
   Genes: WP_082045504.1

37. Pyrimidine phosphatase, EC 3.1.3.-
   5-Amino-6-(5'-phosphoribitylamino)uracil + H2O -> 4-(1-D-Ribitylamino)-5-aminouracil + Phosphate  (cytosol)

38. Riboflavin synthase, EC 2.5.1.78
   4-(1-D-Ribitylamino)-5-aminouracil + 3,4-dihydroxy-2-butanone 4-phosphate -> 6,7-Dimethyl-8-(1-D-ribityl)lumazine + 2 H2O + Phosphate  (cytosol)
   Genes: ribH [WP_039806054_1]

39. Riboflavin synthase, EC 2.5.1.9
   2 6,7-Dimethyl-8-(1-D-ribityl)lumazine -> 4-(1-D-Ribitylamino)-5-aminouracil + Riboflavin  (cytosol)
   Genes: WP_039806056.1

40. Flavin reductase, EC 1.5.1.41
   H+ + NADPH + Riboflavin -> NADP+ + Reduced riboflavin  (cytosol)
   Genes: WP_039806443.1

41. Riboflavin kinase, EC 2.7.1.26
   ATP + Riboflavin -> ADP + FMN + H+  (cytosol)
   Genes: ribF [WP_039802357_1]

42. FMN adenylyltransferase, EC 2.7.7.2
   ATP + FMN + H+ -> FAD + Diphosphate  (cytosol)
   Genes: ribF [WP_039802357_1]

43. FMN reductase, EC 1.5.1.42
   FMN + H+ + NADH -> Reduced FMN + NAD+  (cytosol)
   Genes: WP_039801614.1 or WP_039806443.1

44. FMN reductase, EC 1.5.1.39
   FMN + H+ + NADPH -> Reduced FMN + NADP+  (cytosol)
   Genes: WP_039804919.1 or WP_039806443.1

45. Aspartate 1-decarboxylase, EC 4.1.1.15
   L-Aspartate + H+ -> Beta-Alanine + CO2  (cytosol)
   Genes: WP_039802082.1

46. Pantothenate synthase, EC 6.3.2.1
   Beta-Alanine + ATP + (R)-Pantoate -> AMP + H+ + (R)-Pantothenate + Diphosphate  (cytosol)
   Genes: WP_039802083.1

47. Pantothenate kinase, EC 2.7.1.33
   ATP + (R)-Pantothenate -> D-4'-Phosphopantothenate + ADP + H+  (cytosol)
   Genes: WP_039806183.1

48. L-aspartate oxidase
   L-Aspartate + Ubiquinone-8 -> H+ + Iminoaspartate + Ubiquinol-8  (cytosol)
   Genes: WP_039802759.1

49. L-aspartate oxidase, EC 1.5.99
   L-Aspartate + Fumarate -> H+ + Iminoaspartate + Succinate  (cytosol)
   Genes: WP_039802759.1

50. L-aspartate oxidase, EC 1.4.3.16
   L-Aspartate + O2 -> H+ + Hydrogen peroxide + Iminoaspartate  (cytosol)
   Genes: WP_039802759.1 or WP_039805552.1

51. Biotin synthase (ala-L producing)
   L-Cysteine + Dethiobiotin -> L-Alanine + Biotin + 2 H+  (cytosol)
   Genes: WP_039801704.1

52. Biotin synthase, EC 2.8.1.6
   Dethiobiotin + 2 Sulfur <-> Biotin + Hydrogen sulfide  (cytosol)

53. Biotin synthase, EC 2.8.1.6
   S-Adenosyl-L-methionine + Dethiobiotin + Sulfur -> Biotin + 5'-Deoxyadenosine + H+ + L-Methionine  (cytosol)
   Genes: WP_039801704.1

54. 5'-deoxyadenosine nuclosidase
   5'-Deoxyadenosine + H2O -> 5'-deoxyribose + Adenine  (cytosol)

55. Chorismate pyruvate lyase, EC 4.1.3.40
   Chorismate -> 4-Hydroxybenzoate + Pyruvate  (cytosol)
   Genes: WP_039801292.1

56. Cyclic pyranopterin monophosphate synthase, EC 4.1.99.18
   GTP + H2O -> Cyclic pyranopterin monophosphate + Diphosphate  (cytosol)
   Genes: WP_039802200.1 and WP_039805724.1

57. Molybdopterin synthase
   Cyclic pyranopterin monophosphate + Cu2+ + 2 MoaD Protein with thiocarboxylate -> 5 H+ + 2 MoaD Protein with carboxylate + Molybdopterin  (cytosol)
   Genes: WP_039805722.1 and WP_039805723.1

58. Molybdopterin synthase sulfurylase
   ATP + H+ + MoaD Protein with carboxylate -> MoaD Protein with bound AMP + Diphosphate  (cytosol)
   Genes: WP_039802234.1

59. MoaD sulfuration (nadh, assumed)
   IscS with bound sulfur + MoaD Protein with bound AMP + NADH -> AMP + IscS sulfur acceptor protein + MoaD Protein with thiocarboxylate + NAD+  (cytosol)
   Genes: ACG10_RS16195 [WP_039802416_1] and WP_039805723.1

60. ISC Cysteine desulfuration
   L-Cysteine + IscS sulfur acceptor protein -> L-Alanine + IscS with bound sulfur  (cytosol)
   Genes: WP_039800877.1 or ACG10_RS16195 [WP_039802416_1]

61. ISC [2Fe-2S] regeneration
   [2Fe-1S] desulfurated iron-sulfur cluster + IscS with bound sulfur + IscU scaffold protein -> 4 H+ + IscS sulfur acceptor protein + IscU with bound [2Fe-2S] cluster  (cytosol)
   Genes: (WP_039800875.1 and WP_039800877.1) or (ACG10_RS16195 [WP_039802416_1] and iscU [WP_039802418_1])

62. ISC [2Fe-2S] Synthesis II
   FADH2 + 2 Fe2+ + 2 IscS with bound sulfur + IscU with bound [2Fe-2S] cluster -> FAD + 6 H+ + 2 IscS sulfur acceptor protein + IscU with two bound [2Fe-2S] clusters  (cytosol)
   Genes: (WP_039800875.1 and WP_039800877.1) or (ACG10_RS16195 [WP_039802416_1] and iscU [WP_039802418_1] and WP_039806483.1)

63. ISC [4Fe-4S] Reduction
   FADH2 + 2 H+ + IscU with two bound [2Fe-2S] clusters -> FAD + IscU with bound [4Fe-4S] cluster  (cytosol)
   Genes: iscU [WP_039802418_1] or (WP_039800875.1 and WP_039800877.1)

64. ISC [4Fe-4S] Transfer
   4 H+ + IscU with bound [4Fe-4S] cluster -> [4Fe-4S] iron-sulfur cluster + IscU scaffold protein  (cytosol)
   Genes: (WP_039800875.1 and WP_039800877.1) or (iscU [WP_039802418_1] and iscA [WP_039802419_1])

65. Lipoate synthase
   [4Fe-4S] iron-sulfur cluster + 2 S-Adenosyl-L-methionine + H+ + NAD+ + Octanoate (protein bound) -> [2Fe-2S] iron-sulfur cluster + 2 5'-Deoxyadenosine + 2 Fe2+ + Lipoate (protein bound) + 2 L-Methionine + NADH  (cytosol)
   Genes: WP_039805906.1

66. Biotin synthase
   [2Fe-2S] iron-sulfur cluster + S-Adenosyl-L-methionine + Dethiobiotin -> [2Fe-1S] desulfurated iron-sulfur cluster + Biotin + 5'-Deoxyadenosine + H+ + L-Methionine  (cytosol)
   Genes: WP_039801704.1

67. Ferrochelatase, EC 4.99.1.1
   Fe2+ + Protoporphyrin -> 2 H+ + Protoheme  (cytosol)
   Genes: WP_039802247.1

68. Sirohydrochlorin ferrochelatase, EC 4.99.1.4
   Fe2+ + Sirohydrochlorin -> 3 H+ + Siroheme  (cytosol)
   Genes: WP_039803931.1

69. ISC [2Fe-2S] Transfer
   4 H+ + IscU with bound [2Fe-2S] cluster -> [2Fe-2S] iron-sulfur cluster + IscU scaffold protein  (cytosol)
   Genes: (WP_039800875.1 and WP_039800877.1) or (iscU [WP_039802418_1] and iscA [WP_039802419_1])

70. Molybdopterin adenylyltransferase, EC 2.7.7.75
   ATP + H+ + Molybdopterin -> Adenylated molybdopterin + Diphosphate  (cytosol)
   Genes: WP_039805519.1

71. Bis-molybdenum cofactor synthase
   Molybdenum cofactor + Adenylated molybdopterin -> AMP + Bis-molybdenum cofactor + Cu2+  (cytosol)
   Genes: WP_039805518.1

72. Bis-molybdopterin guanine dinucleotide synthase (single GDP)
   Bis-molybdenum cofactor + GTP + H+ -> Bis-molybdopterin mono-guanine dinucleotide + Diphosphate  (cytosol)
   Genes: WP_082045472.1

73. Bis-molybdopterin guanine dinucleotide synthase
   Bis-molybdopterin mono-guanine dinucleotide + GTP + H+ -> Bis-molybdopterin guanine dinucleotide + Diphosphate  (cytosol)
   Genes: WP_082045472.1

74. Molybdenum cofactor synthase
   2 H+ + Molybdate + Adenylated molybdopterin -> AMP + Cu2+ + H2O + Molybdenum cofactor  (cytosol)
   Genes: WP_039805518.1

75. 3,4-Dihydroxy-2-butanone-4-phosphate synthase, EC 4.1.99.12
   D-Ribulose 5-phosphate -> 3,4-dihydroxy-2-butanone 4-phosphate + Formate + H+  (cytosol)
   Genes: WP_039806055.1

76. Dihydrofolate synthase, EC 6.3.2.17
   ATP + Dihydropteroate + L-Glutamate -> ADP + 7,8-Dihydrofolate + H+ + Phosphate  (cytosol)
   Genes: WP_039803110.1

77. Dihydrofolate reductase, EC 1.5.1.3
   7,8-Dihydrofolate + H+ + NADPH <-> NADP+ + 5,6,7,8-Tetrahydrofolate  (cytosol)
   Genes: WP_039801361.1 or WP_052263969.1

78. Erythrose 4-phosphate dehydrogenase, EC 1.2.1.72
   D-Erythrose 4-phosphate + H2O + NAD+ <-> 4-Phospho-D-erythronate + 2 H+ + NADH  (cytosol)
   Genes: ACG10_RS10410 [WP_039804211_1] or WP_039806211.1

79. Erythronate 4-phosphate (4per) dehydrogenase, EC 1.1.1.290
   4-Phospho-D-erythronate + NAD+ <-> H+ + NADH + 2-Oxo-3-hydroxy-4-phosphobutanoate  (cytosol)
   Genes: WP_039803689.1

80. O-Phospho-4-hydroxy-L-threonine:2-oxoglutarate aminotransferase, EC 2.6.1.52
   L-Glutamate + 2-Oxo-3-hydroxy-4-phosphobutanoate <-> 2-Oxoglutarate + O-Phospho-4-hydroxy-L-threonine  (cytosol)
   Genes: serC [WP_039805185_1]

81. 4-Hydroxy-L-threonine synthase, EC 4.2.3.1
   H2O + O-Phospho-4-hydroxy-L-threonine -> 4-Hydroxy-L-threonine + Phosphate  (cytosol)
   Genes: WP_039802535.1

82. 4-Hydroxy-L-threonine kinase, EC 2.7.1
   4-Hydroxy-L-threonine + ATP -> ADP + H+ + O-Phospho-4-hydroxy-L-threonine  (cytosol)

83. FAD reductase, EC 1.5.1.45
   FAD + H+ + NADH -> FADH2 + NAD+  (cytosol)
   Genes: WP_039805345.1 or WP_039806443.1

84. Fe(III) reduction
   FADH2 + 2 Fe3+ -> FAD + 2 Fe2+ + 2 H+  (cytosol)
   Genes: WP_039806443.1

85. Gamma-glutamylcysteine synthetase, EC 6.3.2.2
   ATP + L-Cysteine + L-Glutamate -> ADP + Gamma-L-Glutamyl-L-cysteine + H+ + Phosphate  (cytosol)
   Genes: WP_039801021.1 or WP_039806302.1

86. Glutathione synthetase, EC 6.3.2.3
   ATP + Gamma-L-Glutamyl-L-cysteine + Glycine -> ADP + Reduced glutathione + H+ + Phosphate  (cytosol)
   Genes: gshB [WP_039806739_1]

87. Formaldehyde glutathione ligase (spontaneous), EC 4.4.1.22
   Formaldehyde + Reduced glutathione <-> Hydroxymethylglutathione  (cytosol)
   Genes: none (spontaneous)

88. Formaldehyde dehydrogenase, EC 1.1.1, 1.1.1.284
   Hydroxymethylglutathione + NAD+ <-> S-Formylglutathione + H+ + NADH  (cytosol)
   Genes: WP_039802671.1

89. S-Formylglutathione hydralase, EC 3.1.2.12
   S-Formylglutathione + H2O -> Formate + Reduced glutathione + H+  (cytosol)
   Genes: WP_039802674.1

90. Glutathione oxidoreductase, EC 1.8.1.7
   Oxidized glutathione + H+ + NADPH <-> 2 Reduced glutathione + NADP+  (cytosol)
   Genes: WP_039804006.1

91. Glutathione hydralase (periplasmic), EC 3.4.19, 3.4.19.13
   Reduced glutathione + H2O -> Cys-Gly + L-Glutamate  (periplasm)
   Genes: WP_039801422.1

92. GTP cyclohydrolase I, EC 3.5.4.16
   GTP + H2O -> 2-Amino-4-hydroxy-6-(erythro-1,2,3-trihydroxypropyl)dihydropteridine triphosphate + Formate + H+  (cytosol)
   Genes: folE [WP_039804438_1] or WP_039804572.1

93. Dihydroneopterin triphosphate pyrophosphatase, EC 3.6.1.67
   2-Amino-4-hydroxy-6-(erythro-1,2,3-trihydroxypropyl)dihydropteridine triphosphate + H2O -> Dihydroneopterin monophosphate + H+ + Diphosphate  (cytosol)
   Genes: ACG10_RS02010 [WP_039801345_1] or WP_039803491.1 or WP_039804830.1 or WP_039805570.1

94. Dihydroneopterin monophosphate dephosphorylase, EC 3.6.1.-
   Dihydroneopterin monophosphate + H2O -> Dihydroneopterin + Phosphate  (cytosol)
   Genes: ACG10_RS02010 [WP_039801345_1] or WP_039803491.1 or WP_039804830.1

95. GTP diphosphokinase, EC 2.7.6.5
   ATP + GTP -> AMP + Guanosine 3'-diphosphate 5'-triphosphate + H+  (cytosol)
   Genes: WP_039802827.1 or WP_040107362.1

96. Guanosine-5'-triphosphate,3'-diphosphate diphosphatase, EC 3.6.1.40
   Guanosine 3'-diphosphate 5'-triphosphate + H2O -> H+ + Phosphate + Guanosine 3',5'-bis(diphosphate)  (cytosol)
   Genes: WP_039806449.1

97. Guanosine-3',5'-bis(diphosphate) 3'-diphosphatase, EC 3.1.7.2
   H2O + Guanosine 3',5'-bis(diphosphate) -> GDP + Diphosphate  (cytosol)
   Genes: WP_039806818.1

98. Hydroxymethylpyrimidine kinase (ATP), EC 2.7.1.49
   4-Amino-5-hydroxymethyl-2-methylpyrimidine + ATP -> 4-Amino-2-methyl-5-phosphomethylpyrimidine + ADP + H+  (cytosol)
   Genes: WP_039805807.1 or WP_039805864.1 or WP_039805865.1

99. Lipoyl(octanoyl) transferase
   H+ + Octanoyl-ACP (n-C8:0ACP) -> Acyl carrier protein + Octanoate (protein bound)  (cytosol)
   Genes: WP_039805907.1

100. 3-methyl-2-oxobutanoate hydroxymethyltransferase, EC 2.1.2.11
   3-Methyl-2-oxobutanoate + H2O + 5,10-Methylenetetrahydrofolate -> 2-Dehydropantoate + 5,6,7,8-Tetrahydrofolate  (cytosol)
   Genes: WP_039802084.1

101. 2-dehydropantoate 2-reductase, EC 1.1.1.169
   2-Dehydropantoate + H+ + NADPH -> NADP+ + (R)-Pantoate  (cytosol)
   Genes: WP_039801791.1 or WP_039808050.1

102. NAD diphosphatase, EC 3.6.1.9
   H2O + NAD+ -> AMP + 2 H+ + NMN  (cytosol)
   Genes: WP_039804877.1 or WP_082045433.1

103. NMN nucleosidase, EC 3.2.2.14
   H2O + NMN -> H+ + Nicotinamide + Alpha-D-Ribose 5-phosphate  (cytosol)

104. Nicotinamidase, EC 3.5.1.19
   H2O + Nicotinamide -> Nicotinate + Ammonium  (cytosol)
   Genes: WP_039801606.1 or ACG10_RS09180 [WP_039804433_1]

105. NAD kinase, EC 2.7.1.23
   ATP + NAD+ -> ADP + H+ + NADP+  (cytosol)
   Genes: WP_039803127.1

106. NAD synthase (nh3), EC 6.3.1.5
   ATP + Deamino-NAD+ + Ammonium -> AMP + H+ + NAD+ + Diphosphate  (cytosol)
   Genes: WP_039802378.1

107. Nmn hydrolysis, EC 3.1.3.5
   H2O + NMN -> Phosphate + N Ribosylnicotinamide C11H15N2O5  (extracellular space)
   Genes: queD [WP_039803863_1]

108. Naphthoate synthase, EC 4.1.3.36
   O-Succinylbenzoyl-CoA -> CoA + 1,4-Dihydroxy-2-naphthoate  (cytosol)
   Genes: WP_039802836.1

109. Phosphopantothenoylcysteine decarboxylase, EC 4.1.1.36
   N-((R)-4-Phosphopantothenoyl)-L-cysteine + H+ -> CO2 + Pantetheine 4'-phosphate  (cytosol)
   Genes: WP_039806791.1

110. Pantetheine-phosphate adenylyltransferase, EC 2.7.7.3
   ATP + H+ + Pantetheine 4'-phosphate -> Dephospho-CoA + Diphosphate  (cytosol)
   Genes: coaD [WP_039806588_1]

111. Dephospho-CoA kinase, EC 2.7.1.24
   ATP + Dephospho-CoA -> ADP + CoA + H+  (cytosol)
   Genes: WP_039805684.1

112. Ribosylnicotinamide kinase, EC 2.7.1.22
   ATP + N Ribosylnicotinamide C11H15N2O5 -> ADP + H+ + NMN  (cytosol)
   Genes: WP_040107464.1

113. Coproporphyrinogen oxidase (O2 required), EC 1.3.3.3
   Coproporphyrinogen III + 2 H+ + O2 -> 2 CO2 + 2 H2O + Protoporphyrinogen IX  (cytosol)
   Genes: WP_039807309.1

114. Protoporphyrinogen oxidase (aerobic), EC 1.3.3.4
   1.5 O2 + Protoporphyrinogen IX -> 3 H2O + Protoporphyrin  (cytosol)
   Genes: WP_039801645.1 or WP_039804431.1

115. Oxygen Independent coproporphyrinogen-III oxidase, EC 1.3.99.22
   2 S-Adenosyl-L-methionine + Coproporphyrinogen III -> 2 CO2 + 2 5'-Deoxyadenosine + 2 L-Methionine + Protoporphyrinogen IX  (cytosol)
   Genes: WP_039804834.1 or WP_082045520.1

116. Glutamate-1-semialdehyde aminotransferase, EC 5.4.3.8
   L-Glutamate 1-semialdehyde <-> 5-Amino-4-oxopentanoate  (cytosol)
   Genes: WP_039805866.1

117. Porphobilinogen synthase, EC 4.2.1.24
   2 5-Amino-4-oxopentanoate -> H+ + 2 H2O + Porphobilinogen  (cytosol)
   Genes: WP_039806451.1

118. Hydroxymethylbilane synthase, EC 4.3.1.8
   H2O + 4 Porphobilinogen -> Hydroxymethylbilane + 4 Ammonium  (cytosol)
   Genes: WP_039806473.1

119. Uroporphyrinogen-III synthase, EC 4.2.1.75
   Hydroxymethylbilane -> H2O + Uroporphyrinogen III  (cytosol)
   Genes: WP_039806471.1

120. Uroporphyrinogen methyltransferase, EC 2.1.1.107
   2 S-Adenosyl-L-methionine + Uroporphyrinogen III -> 2 S-Adenosyl-L-homocysteine + Dihydrosirohydrochlorin + H+  (cytosol)
   Genes: WP_039803931.1 or WP_039806470.1 or WP_039807847.1

121. Sirohydrochlorin dehydrogenase (NAD), EC 1.3.1.76
   Dihydrosirohydrochlorin + NAD+ -> H+ + NADH + Sirohydrochlorin  (cytosol)
   Genes: WP_039803931.1

122. Uroporphyrinogen decarboxylase (uroporphyrinogen III), EC 4.1.1.37
   4 H+ + Uroporphyrinogen III -> 4 CO2 + Coproporphyrinogen III  (cytosol)
   Genes: WP_039801876.1

123. Glutamyl-tRNA reductase, EC 1.2.1.70
   L-Glutamyl-tRNA(Glu) + H+ + NADPH -> L-Glutamate 1-semialdehyde + NADP+ + TRNA (Glu)  (cytosol)
   Genes: WP_039802228.1

124. Glutamyl-tRNA synthetase, EC 6.1.1.24
   ATP + L-Glutamate + TRNA (Glu) -> AMP + L-Glutamyl-tRNA(Glu) + Diphosphate  (cytosol)
   Genes: WP_039802091.1 or WP_039804799.1

Genes: WP_039803908.1, WP_039802535.1, WP_039805363.1, WP_039805365.1, WP_039801834.1, rraA, WP_039801948.1, WP_082045504.1, WP_039802082.1, WP_039802759.1, WP_039805552.1, WP_039805518.1, WP_082045472.1, WP_039801704.1, WP_039802221.1, WP_039801292.1, WP_039802200.1, WP_039805724.1, WP_039807309.1, WP_039804834.1, WP_082045520.1, WP_039806055.1, WP_039801361.1, WP_052263969.1, WP_039803110.1, WP_039803286.1, WP_039805943.1, WP_039805174.1, ACG10_RS02010, WP_039803491.1, WP_039804830.1, WP_039805570.1, WP_039805684.1, WP_039801791.1, WP_039808050.1, WP_039807546.1, WP_039805944.1, ACG10_RS10410, WP_039806211.1, WP_039805345.1, WP_039806443.1, WP_039802671.1, WP_039802247.1, ribF, WP_039801614.1, WP_039804919.1, WP_039805866.1, WP_039801021.1, WP_039806302.1, WP_039802228.1, WP_039802091.1, WP_039804799.1, WP_039803275.1, WP_039804006.1, WP_039801422.1, gshB, folE, WP_039804572.1, WP_039806449.1, WP_039802827.1, WP_040107362.1, WP_039801291.1, WP_039800667.1, WP_039806473.1, WP_039805807.1, WP_039805864.1, WP_039805865.1, WP_039800875.1, WP_039800877.1, ACG10_RS16195, iscU, WP_039806483.1, iscA, WP_039803284.1, WP_039806030.1, WP_039802364.1, WP_039805907.1, WP_039805906.1, WP_039805841.1, WP_039802676.1, WP_039802669.1, WP_039805723.1, WP_039802084.1, WP_039805519.1, WP_039805722.1, WP_039802234.1, WP_039804877.1, WP_082045433.1, WP_039803127.1, WP_039802378.1, queD, WP_039801606.1, ACG10_RS09180, WP_039805673.1, WP_039802836.1, ACG10_RS16465, serC, WP_039803820.1, WP_039806445.1, WP_039801830.1, WP_039802083.1, pdxH, WP_039805976.1, WP_039801530.1, pdxJ, WP_039803689.1, WP_039806183.1, WP_039806451.1, WP_039806791.1, WP_039806818.1, WP_039801645.1, WP_039804431.1, coaD, WP_039802900.1, ribH, WP_039806056.1, WP_040107464.1, WP_039802674.1, WP_039803931.1, thiL, WP_039801755.1, WP_039802638.1, WP_039806470.1, WP_039807847.1, WP_039806471.1, WP_039801876.1